Photosynthesis > photophosphorylation > chlororespiration > NADH dehydrogenase-like (NDH) complex > assembly and maintenance > assembly factor (CRR1)
Eragrostis curvula, MapMan bin assignment (PLAZA 5.0)

Identifier: 1.1.8.1.6.3
Parent bin: Photosynthesis > photophosphorylation > chlororespiration > NADH dehydrogenase-like (NDH) complex > assembly and maintenance

Genes assigned to this bin (1):
- EJB05_08247
